Glycerolipid metabolism - Bdellovibrio reynosensis
KEGG pathway brey00561
Organism: Bdellovibrio reynosensis (Prokaryotes > Bacteria > Bdellovibrionota > Bdellovibrio)
Genes are placed on KEGG's reference pathway by orthology. The organism may not use every step.
Only part of this genome's gene assignments is listed here.
Class: Metabolism > Lipid metabolism

## Reactions
1-Acyl-sn-glycerol 3-phosphate => Phosphatidate. Phosphatidate + CoA <=> 1-Acyl-sn-glycerol 3-phosphate + Acyl-CoA (R02241, EC 2.3.1.51). Catalysed by 1-acyl-sn-glycerol-3-phosphate acyltransferase: MNR06_04065, MNR06_16400.
Glycerol => sn-Glycerol 3-phosphate. ATP + Glycerol <=> ADP + sn-Glycerol 3-phosphate (R00847, EC 2.7.1.30). Catalysed by glycerol kinase: glpK (MNR06_00610).
D-Glyceraldehyde <=> D-Glycerate. D-Glyceraldehyde + NAD+ + H2O <=> D-Glycerate + NADH + H+ (R01752, EC 1.2.1.3). Catalysed by aldehyde dehydrogenase (NAD+): MNR06_02285.
Glycerol <=> D-Glyceraldehyde. Glycerol + NADP+ <=> D-Glyceraldehyde + NADPH + H+ (R01041, EC 1.1.1.2). Catalysed by alcohol dehydrogenase (NADP+): MNR06_05650.
